Path2Models BMID000000140800: Styrene degradation
Organism: Pseudovibrio sp. (strain FO-BEG1)
6 reactions and 7 genes.
The model assigns no subsystems; reactions are grouped by the KEGG pathway of their KEGG reaction, so a group may be only a fragment of its pathway. Arrows are two-way because the pipeline did not curate directions.

1. Homogentisate:oxygen 1,2-oxidoreductase (decyclizing), EC 1.13.11.5
   H(+) + 4-maleylacetoacetate <-> homogentisate + dioxygen  (intracellular)
   Genes: PSE_p0215

2. 4-fumarylacetoacetate fumarylhydrolase, EC 3.7.1.2
   H2O + 4-fumarylacetoacetate(2-) <-> H(+) + acetoacetate + fumarate(2-)  (intracellular)
   Genes: PSE_p0357

3. 2-phenylacetamide amidohydrolase, EC 3.5.1.4
   H(+) + H2O + 2-phenylacetamide <-> H(+) + NH4(+) + phenylacetate  (intracellular)
   Genes: PSE_2804 or PSE_3327

4. R05551, EC 3.5.1.4, 3.5.1.49
   H2O + acrylamide <-> acrylate + NH4(+)  (intracellular)
   Genes: PSE_2804 or PSE_3327

5. R05509, EC 2.8.3.12
   acetate + acryloyl-CoA(4-) <-> acrylate + acetyl-CoA(4-)  (intracellular)
   Genes: PSE_2281 or PSE_2282

6. R05508, EC 2.8.3.1
   (S)-lactate + acetyl-CoA(4-) <-> lactoyl-CoA(4-) + acetate  (intracellular)
   Genes: PSE_p0115